Gut microbiome atlas model msp_1841: genome-scale metabolic model of unclassified Alistipes (metagenomic species pangenome msp_1841)
An automatically built model of a metagenomic species pangenome from the Human Gut Microbiome Atlas. It has no gene rules.

The model has 1380 reactions, 1353 metabolites and 0 genes. Metabolites by compartment: cytosol 1223, boundary 129, extracellularC 1.
The model file names no subsystems; reactions are grouped by the subsystem or pathway that their identifiers have in BiGG, VMH, KEGG or MetaCyc, so a group may be only a fragment of its pathway.

Subsystems (reactions, genes):
- Reactions with no subsystem: 401, 0
- Transport: 140, 0
- Exchange and demand reactions: 121, 0
- Purine metabolism: 63, 0
- Pyrimidine metabolism: 49, 0
- Fatty acid biosynthesis: 45, 0
- Glycine, serine and threonine metabolism: 20, 0
- Arginine and proline metabolism: 19, 0
- Aminoacyl-tRNA biosynthesis: 18, 0
- Glycolysis / Gluconeogenesis: 16, 0
- Alanine, aspartate and glutamate metabolism: 16, 0
- Cysteine and methionine metabolism: 16, 0
- Terpenoid backbone biosynthesis: 16, 0
- Amino sugar and nucleotide sugar metabolism: 15, 0
- Starch and sucrose metabolism: 15, 0
- Nicotinate and nicotinamide metabolism: 14, 0
- Lysine biosynthesis: 14, 0
- One carbon pool by folate: 14, 0
- Porphyrin and chlorophyll metabolism: 13, 0
- Phenylalanine, tyrosine and tryptophan biosynthesis: 13, 0
- Valine, leucine and isoleucine biosynthesis: 13, 0
- Folate biosynthesis: 12, 0
- Riboflavin metabolism: 11, 0
- Pantothenate and CoA biosynthesis: 10, 0
- Ubiquinone and other terpenoid-quinone biosynthesis: 10, 0
- Valine, leucine and isoleucine degradation: 10, 0
- Glycerophospholipid metabolism: 10, 0
- Pentose phosphate pathway: 10, 0
- Histidine metabolism: 10, 0
- Lipopolysaccharide biosynthesis: 10, 0
- Drug metabolism - other enzymes: 10, 0
- Pyruvate metabolism: 9, 0
- Glyoxylate and dicarboxylate metabolism: 9, 0
- Fatty Acid Degradation: 9, 0
- Butanoate metabolism: 8, 0
- Peptidoglycan biosynthesis: 8, 0
- Vitamin B6 metabolism: 7, 0
- Galactose metabolism: 7, 0
- Thiamine metabolism: 7, 0
- Glycerolipid metabolism: 7, 0
- Streptomycin biosynthesis: 6, 0
- Citrate cycle (TCA cycle): 6, 0
- Phenylalanine metabolism: 6, 0
- Propanoate metabolism: 6, 0
- Fatty acid elongation: 6, 0
- Pentose and glucuronate interconversions: 5, 0
- beta-Alanine metabolism: 5, 0
- Cyanoamino acid metabolism: 5, 0
- D-Glutamine and D-glutamate metabolism: 4, 0
- Glutathione metabolism: 4, 0
- Fructose and mannose metabolism: 4, 0
- Tryptophan metabolism: 4, 0
- Primary bile acid biosynthesis: 4, 0
- Nitrogen metabolism: 3, 0
- Methane metabolism: 3, 0
- Taurine and hypotaurine metabolism: 3, 0
- Sulfur metabolism: 3, 0
- alpha-Linolenic acid metabolism: 3, 0
- Nitrotoluene degradation: 3, 0
- D-Alanine metabolism: 2, 0
- Carbon fixation in photosynthetic organisms: 2, 0
- Biotin metabolism: 2, 0
- Inositol phosphate metabolism: 2, 0
- Steroid hormone biosynthesis: 2, 0
- Benzoate degradation: 2, 0
- Sphingolipid metabolism: 2, 0
- Selenocompound metabolism: 2, 0
- Phenylpropanoid biosynthesis: 2, 0
- Butirosin and neomycin biosynthesis: 2, 0
- Limonene and pinene degradation: 2, 0
- Polyketide sugar unit biosynthesis: 2, 0
- Lipoic acid metabolism: 2, 0
- superpathway of fatty acid biosynthesis II (plant): 2, 0
- (aminomethyl)phosphonate degradation: 1, 0
- pyruvate fermentation to acetate and lactate I: 1, 0
- superoxide radicals degradation: 1, 0
- glucose and glucose-1-phosphate degradation: 1, 0
- superpathway of chorismate metabolism: 1, 0
- S-methyl-5-thio-alpha-D-ribose 1-phosphate degradation II: 1, 0
- Tyrosine metabolism: 1, 0
- Synthesis and degradation of ketone bodies: 1, 0
- sedoheptulose bisphosphate bypass: 1, 0
- L-lysine biosynthesis I: 1, 0
- methylglyoxal degradation VI: 1, 0
- Lysine degradation: 1, 0
- superpathway of seleno-compound metabolism: 1, 0
- D-Arginine and D-ornithine metabolism: 1, 0
- lactose degradation II: 1, 0
- Chloroalkane and chloroalkene degradation: 1, 0
- Chlorocyclohexane and chlorobenzene degradation: 1, 0
- Aminobenzoate degradation: 1, 0
- unsaturated, even numbered fatty acid beta-oxidation: 1, 0
- Toluene degradation: 1, 0
- Biosynthesis of ansamycins: 1, 0
- Biosynthesis of vancomycin group antibiotics: 1, 0
- Caprolactam degradation: 1, 0
- superpathway of L-arginine and L-ornithine degradation: 1, 0
- long-chain fatty acid activation: 1, 0
- N-Glycan biosynthesis: 1, 0
- Ether lipid metabolism: 1, 0
- Glycosphingolipid biosynthesis - ganglio series: 1, 0
- Penicillin and cephalosporin biosynthesis: 1, 0
- UREA CYCLE: 1, 0
- vancomycin resistance I: 1, 0
- Ascorbate and aldarate metabolism: 1, 0
- Biosynthesis of unsaturated fatty acids: 1, 0
- Styrene degradation: 1, 0
- Geraniol degradation: 1, 0
- enterobacterial common antigen biosynthesis: 1, 0
- superpathway of cytosolic glycolysis (plants), pyruvate dehydrogenase and TCA cycle: 1, 0
- palmitate biosynthesis I (animals and fungi): 1, 0
- superpathway of branched chain amino acid biosynthesis: 1, 0
- spermine and spermidine degradation I: 1, 0
- superpathway of phospholipid biosynthesis I (bacteria): 1, 0
- sulfide oxidation III (persulfide dioxygenase): 1, 0
- ATP biosynthesis: 1, 0
- L-leucine degradation I: 1, 0

Biomass reaction Biomass_Bacteria: 54.613 H2O + 59.98 ATP + 0.001787 NAD + 4.5e-05 NADH + 0.000335 NADPH + 0.000112 NADP + 0.000168 CoA + 0.01128 NH3 + 0.000223 FAD + 0.000223 Pyridoxal phosphate + 0.000223 S-Adenosyl-L-methionine + 0.000279 Acetyl-CoA + 0.2557 L-Glutamate + 0.000223 Heme + 0.003008 Mn2+ + 0.5953 Glycine + 0.003008 Zn2+ + 0.4991 L-Alanine + 0.2091 GTP + 0.3334 L-Lysine + 0.2342 L-Aspartate + 0.000223 GSH + 0.00376 Sulfate + 0.2874 L-Arginine + 0.1298 CTP + 0.2557 L-Glutamine + 0.2097 L-Serine + 0.000223 TPP + 0.003008 Cu2+ + 0.1493 L-Methionine + 0.1401 UTP + 0.004512 Ca2+ + 0.05523 L-Tryptophan + 0.18 L-Phenylalanine + 0.134 L-Tyrosine + 3.1e-05 Malonyl-CoA + 9.8e-05 Succinyl-CoA + 0.08899 L-Cysteine + 0.000223 Tetrahydrofolate + 0.004512 Cl- + 0.4378 L-Leucine + 0.02481 dATP + 0.03327 Putrescine + 0.0921 L-Histidine + 0.000223 5-10-Methylenetetrahydrofolate + 0.2148 L-Proline + 0.2342 L-Asparagine + 0.003008 Co2+ + 0.4119 L-Valine + 0.2465 L-Threonine + 0.000223 10-Formyltetrahydrofolate + 0.000223 Chorismate + 0.000223 Riboflavin + 0.02561 dGTP + 0.007519 Mg + 0.006744 Spermidine + 0.2823 L-Isoleucine + 0.000223 5-Methyltetrahydrofolate + 0.02561 dCTP + 0.02481 TTP + 0.000223 Siroheme + 5.5e-05 Bactoprenyl diphosphate + 0.006767 Fe2+ + 0.006767 fe3 + 0.001345 two linked disacharide tripeptide murein units (uncrosslinked, middle of chain) + 0.000605 two disacharide linked murein units, tripeptide crosslinked tetrapeptide (A2pm->D-ala) (middle of chain) + 0.005381 two linked disacharide tetrapeptide murein units (uncrosslinked, middle of chain) + 0.005448 two disacharide linked murein units, tetrapeptide corsslinked tetrapeptide (A2pm->D-ala) (middle of chain) + 0.000673 three disacharide linked murein units (tetrapeptide crosslinked tetrapeptide (A2pm->D-ala) & tetrapeptide corsslinked tetrapeptide (A2pm->D-ala)) (middle of chain) => 59.81 ADP + 58.8062 Phosphate + 0.7498 PPi + 59.81 H+ + Biomass